A KEGG organism pathway
Organism: Thermoflexus hugenholtzii (Prokaryotes > Bacteria > Chloroflexota > Thermoflexus)
The steps and any description are KEGG's general ones. This genome's genes are matched to them by orthology.
Only part of this genome's gene assignments is listed here.

Genes:
  KNN16_11425: long-chain-fatty-acid--CoA ligase [K01897; EC 6.2.1.3]
  KNN16_07575: ABC transporter ATP-binding protein [K01996]
  KNN16_00200: branched-chain amino acid ABC transporter permease [K01998]
  KNN16_07565: branched-chain amino acid ABC transporter permease [K01998]
  KNN16_00210: amino acid ABC transporter substrate-binding protein [K01999]
  KNN16_04760: ABC transporter substrate-binding protein [K01999]
  KNN16_07755: ABC transporter substrate-binding protein [K01999]
  KNN16_07780: ABC transporter substrate-binding protein [K01999]
  KNN16_08775: ABC transporter ATP-binding protein [K02031]
  KNN16_11350: ABC transporter substrate-binding protein [K02035]
  KNN16_12835: peptide ABC transporter substrate-binding protein [K02035]
  secE (KNN16_13855): preprotein translocase subunit SecE [K03073]
  secG (KNN16_10220): preprotein translocase subunit SecG [K03075]
  secY (KNN16_00720): preprotein translocase subunit SecY [K03076]
  ffh (KNN16_00405): signal recognition particle subunit SRP54 [K03106; EC 3.6.5.4]
  ftsY (KNN16_08760): fused signal recognition particle receptor [K03110]
  KNN16_06985: YidC/Oxa1 family membrane protein insertase [K03217]
  KNN16_03145: LysM peptidoglycan-binding domain-containing protein [K08642; EC 3.4.24.-]

The pathway described above: Quorum sensing - Thermoflexus hugenholtzii
KEGG pathway thug02024
Class: Cellular Processes > Cellular community - prokaryotes
